Peptidyl-diphthamide biosynthesis in Trichophyton equinum CBS 127.97

Class: Protein modification. Proteins placed by automatic annotation (unreviewed entries).

Member: 2-(3-amino-3-carboxypropyl)histidine synthase (EC 2.5.1.108). Genes: TEQG_01900 (F2PLU4)
  L-histidyl-[translation elongation factor 2] + S-adenosyl-L-methionine = 2-[(3S)-amino-3-carboxypropyl]-L-histidyl-[translation elongation factor 2] + S-methyl-5'-thioadenosine + H(+) [RHEA:36783]
Member: diphthine methyl ester synthase (EC 2.1.1.314). Genes: TEQG_03600 (F2PR81)
  2-[(3S)-amino-3-carboxypropyl]-L-histidyl-[translation elongation factor 2] + 4 S-adenosyl-L-methionine = diphthine methyl ester-[translation elongation factor 2] + 4 S-adenosyl-L-homocysteine + 3 H(+) [RHEA:42652]
Member. Genes: TEQG_03819 (F2PSV7)
  2 [3Fe-4S](0)-[protein] + 2 Fe(2+)-[Dph3] + NADH = 2 [4Fe-4S](1+)-[protein] + 2 [Dph3] + NAD(+) + H(+) [RHEA:71239]
  [3Fe-4S](1+)-[protein] + Fe(2+)-[Dph3] = [3Fe-4S](0)-[protein] + Fe(3+)-[Dph3] [RHEA:71235]
Other members. Genes: TEQG_00597 (F2PHY9), TEQG_05247 (F2PWH4)
